FAD biosynthesis in Soonwooa buanensis

Class: Cofactor biosynthesis. Proteins placed by automatic annotation (unreviewed entries).

Sub-pathway: FAD from FMN
Step 1 of 1: FAD synthase (EC 2.7.7.2); riboflavin kinase (EC 2.7.1.26). Genes: SAMN05660477_00171 (A0A1T5CLU2)
  FMN + ATP + H(+) = FAD + diphosphate [RHEA:17237]
  riboflavin + ATP = FMN + ADP + H(+) [RHEA:14357]
